# Rhizobium sp. K102

Carbohydrate-active enzymes of this genome, by CAZy family (locus or protein name [GenBank protein]).
Taxonomy ID: 2918527
Lineage: cellular organisms; Bacteria; Pseudomonadati; Pseudomonadota; Alphaproteobacteria; Hyphomicrobiales; Rhizobiaceae; Rhizobium/Agrobacterium group; Rhizobium; unclassified Rhizobium
Glycoside Hydrolases (GH) in 75 proteins; GlycosylTransferases (GT) in 65 proteins; Polysaccharide Lyases (PL) in 3 proteins; Carbohydrate Esterases (CE) in 3 proteins; Carbohydrate-Binding Modules (CBM) in 9 proteins

GH1 (1): MHI61_26340 [ULR44594.1]
GH2 (3): MHI61_11235 [ULR45721.1]; MHI61_26010 [ULR44536.1]; MHI61_24300 [ULR44225.1]
GH3 (3): MHI61_28925 [ULR47402.1]; MHI61_14335 (NagZ) [ULR46271.1]; MHI61_04140 [ULR42747.1]
GH4 (2): MHI61_05405 [ULR42605.1]; MHI61_05380 [ULR42601.1]
GH5 (1): MHI61_22610 [ULR43931.1]
GH8 (1): MHI61_15745 [ULR46516.1]
GH10 (1): MHI61_07325 [ULR45032.1]
GH13 (5): MHI61_30590 (fragment) [ULR47168.1]; MHI61_07925 [ULR45138.1]; MHI61_27565 (TreS) [ULR47170.1]; MHI61_04930 (TreY) [ULR42887.1]; MHI61_20050 [ULR43467.1]
GH15 (1): MHI61_28720 [ULR47368.1]
GH19 (1): MHI61_16855 [ULR42921.1]
GH20 (1): MHI61_26105 [ULR44554.1]
GH23 (4): MHI61_14475 [ULR46296.1]; MHI61_09085 [ULR45347.1]; MHI61_16505 [ULR46651.1]; MHI61_09060 [ULR45342.1]
GH24 (1): MHI61_17815 [ULR43091.1]
GH25 (3): MHI61_16250 [ULR46605.1]; MHI61_12230 [ULR45901.1]; MHI61_09040 [ULR45338.1]
GH26 (1): MHI61_23420 [ULR44073.1]
GH28 (1): MHI61_27675 [ULR47185.1]
GH29 (2): MHI61_27715 [ULR47193.1]; MHI61_30925 [ULR47668.1]
GH31 (1): MHI61_21355 [ULR46833.1]
GH32 (3): MHI61_29470 [ULR46968.1]; MHI61_31955 [ULR47512.1]; MHI61_29415 [ULR46959.1]
GH33 (1): MHI61_02170 [ULR42334.1]
GH38 (1): MHI61_28970 [ULR47410.1]
GH39 (1): MHI61_30885 [ULR47662.1]
GH42 (1): MHI61_10165 [ULR45535.1]
GH43+CBM91 (1): MHI61_11255 [ULR45724.1]
GH51 (1): MHI61_05595 [ULR42636.1]
GH77 (1): MHI61_30505 (MalQ) [ULR47155.1]
GH78 (1): MHI61_30950 [ULR47673.1]
GH88 (1): MHI61_27810 [ULR47212.1]
GH94 (1): MHI61_04605 [ULR42827.1]
GH102 (1): MHI61_23770 [ULR44131.1]
GH103 (4): MHI61_09035 [ULR45337.1]; MHI61_23150 [ULR46848.1]; MHI61_23950 [ULR44163.1]; MHI61_26815 [ULR44675.1]
GH105 (1): MHI61_27680 [ULR47186.1]
GH127 (1): MHI61_25365 [ULR44420.1]
GH141 (1): MHI61_02060 [ULR42394.1]
GH144 (1): MHI61_24240 [ULR44214.1]
GH154 (2): MHI61_27830 [ULR47216.1]; MHI61_23405 [ULR44070.1]
GHnc (9): MHI61_10410 [ULR45577.1]; MHI61_20160 [ULR46826.1]; MHI61_32270 [ULR47570.1]; MHI61_07235 [ULR45016.1]; MHI61_10405 [ULR45576.1]; MHI61_00735 [ULR42144.1]; MHI61_20745 [ULR43592.1]; MHI61_03905 [ULR42442.1]; MHI61_20480 (fragment) [ULR43546.1]
GHnc+GH13 (1): MHI61_27570 [ULR47171.1]
GT1 (4): MHI61_07255 (fragment) [ULR45020.1]; MHI61_07260 (fragment) [ULR45021.1]; MHI61_05095 [ULR42551.1]; MHI61_05085 [ULR42549.1]
GT2 (18): MHI61_07310 [ULR45029.1]; MHI61_09625 [ULR45441.1]; MHI61_15755 (BcsA) [ULR46518.1]; MHI61_16660 [ULR46680.1]; MHI61_07390 [ULR45043.1]; MHI61_07410 [ULR45045.1]; MHI61_07285 [ULR45026.1]; MHI61_07275 [ULR45024.1]; MHI61_07280 [ULR45025.1]; MHI61_32015 [ULR47522.1]; MHI61_19760 [ULR43415.1]; MHI61_23430 [ULR44075.1]; MHI61_02070 [ULR42316.1]; MHI61_19755 [ULR43414.1]; MHI61_22580 [ULR43925.1]; MHI61_02035 [ULR42311.1]; MHI61_22340 [ULR43883.1]; MHI61_01620 (NodC) [ULR41992.1]
GT4 (15): MHI61_24285 [ULR46853.1]; MHI61_07320 [ULR45031.1]; MHI61_07305 [ULR45028.1]; MHI61_15665 [ULR46505.1]; MHI61_08515 [ULR45241.1]; MHI61_07875 [ULR45131.1]; MHI61_19740 [ULR46825.1]; MHI61_22550 [ULR43921.1]; MHI61_02075 [ULR42317.1]; MHI61_19750 [ULR43413.1]; MHI61_05090 [ULR42550.1]; MHI61_05180 [ULR42565.1]; MHI61_02080 [ULR42318.1]; MHI61_19745 [ULR43412.1]; MHI61_24295 [ULR44224.1]
GT5 (1): MHI61_26595 (GlgA) [ULR44640.1]
GT8 (3): MHI61_08435 [ULR45226.1]; MHI61_02040 [ULR42312.1]; MHI61_27270 [ULR44760.1]
GT19 (1): MHI61_13685 (LpxB) [ULR46157.1]
GT20 (2): MHI61_03660 [ULR42528.1]; MHI61_21230 (OtsA) [ULR43677.1]
GT23 (1): MHI61_01630 [ULR41993.1]
GT26 (2): MHI61_02055 [ULR42393.1]; MHI61_20085 [ULR43473.1]
GT28 (1): MHI61_09150 (MurG) [ULR45358.1]
GT30 (1): MHI61_19385 (WaaA) [ULR43352.1]
GT35 (1): MHI61_26610 [ULR44643.1]
GT41 (1): MHI61_20205 [ULR43493.1]
GT51 (5): MHI61_15240 [ULR46430.1]; MHI61_23025 [ULR44002.1]; MHI61_24470 (MtgA) [ULR44258.1]; MHI61_17760 [ULR43082.1]; MHI61_16980 [ULR42944.1]
GT83 (3): MHI61_16670 [ULR46682.1]; MHI61_16665 [ULR46681.1]; MHI61_16655 [ULR46679.1]
GT84+GH189+GH94 (1): MHI61_24545 [ULR44272.1]
GT119 (1): MHI61_09145 (FtsW) [ULR45357.1]
GT121 (2): MHI61_02290 [ULR42354.1]; MHI61_19645 [ULR43399.1]
GTnc (2): MHI61_29115 (fragment) [ULR46904.1]; MHI61_19245 [ULR43329.1]
PL3 (1): MHI61_00335 [ULR42085.1]
PL33 (1): MHI61_27795 [ULR47209.1]
PLnc (1): MHI61_13950 [ULR46206.1]
CE4 (1): MHI61_07665 (PuuE) [ULR45093.1]
CE9 (1): MHI61_24345 (NagA) [ULR44234.1]
CE11 (1): MHI61_09190 (LpxC) [ULR45363.1]
CBM48+GH13 (5): MHI61_30510 (TreZ) [ULR47441.1]; MHI61_27560 (GlgB) (fragment) [ULR47169.1]; MHI61_05645 (GlgX) [ULR42646.1]; MHI61_26605 (GlgB) [ULR44642.1]; MHI61_26585 (GlgX) [ULR44639.1]
CBM50 (2): MHI61_16315 [ULR46617.1]; MHI61_26850 [ULR44682.1]
CBM50+CBM50 (1): MHI61_14290 [ULR46262.1]